dTMP de novo biosynthesis (mitochondrial)

Organism: Solanum pennellii
Source: SpennelliiCyc enzyme list, placed on PMN pathways by enzyme name (computationally predicted pathway/genome database)

Steps:
1. a 7,8-dihydrofolate + NADPH + H+ => a tetrahydrofolate + NADP+ (EC 1.5.1.3; DIHYDROFOLATEREDUCT-RXN)
   enzyme: dihydrofolate reductase, encoded by Sopen01g052030, Sopen06g020700
   follows step 3
2. L-serine + a tetrahydrofolate <=> glycine + a 5,10-methylenetetrahydrofolate + H2O (EC 2.1.2.1; GLYOHMETRANS-RXN)
   enzyme: 5,10-methylenetetrahydrofolate:glycine hydroxymethyltransferase, encoded by Sopen01g046400, Sopen12g031830, Sopen12g033270, Sopen08g019100, Sopen02g036190, Sopen00g004190, Sopen05g032280
3. a 5,10-methylenetetrahydrofolate + dUMP => dTMP + a 7,8-dihydrofolate (EC 2.1.1.45; THYMIDYLATESYN-RXN)
   enzyme: thymidylate synthase, encoded by Sopen01g052030

Genes (9): Sopen01g052030, Sopen06g020700, Sopen01g046400, Sopen12g031830, Sopen12g033270, Sopen08g019100, Sopen02g036190, Sopen00g004190, Sopen05g032280

Identifier: PWY66-385
Pathway class: Nucleoside and Nucleotide Biosynthesis
Evidence in the reference record: computational
